# Ribosome biogenesis in eukaryotes - Candidatus Pseudomonas adelgestsugas
KEGG pathway pade03008
Organism: Candidatus Pseudomonas adelgestsugas (Prokaryotes > Bacteria > other Gammaproteobacteria > Pseudomonas)
Genes are placed on KEGG's reference pathway by orthology. The organism may not use every step.
Class: Genetic Information Processing > Translation

[Genes]
  rnc (C3B55_00557): Ribonuclease 3 [K03685; EC 3.1.26.3]
  orn (C3B55_00225): Oligoribonuclease [K13288; EC 3.1.-.-]
  C3B55_00255: RIO1 family protein [K07178; EC 2.7.11.1]
